Organism: Noviherbaspirillum humi. Proteins placed by automatic annotation (unreviewed entries).

Sub-pathway: acetoacetate from (S)-3-hydroxy-3-methylglutaryl-CoA
Step 1 of 1: hydroxymethylglutaryl-CoA lyase (EC 4.1.3.4). Genes: SAMN06265795_10169 (A0A239BVQ0)
  (3S)-3-hydroxy-3-methylglutaryl-CoA = acetoacetate + acetyl-CoA [RHEA:24404]

Pathway: (S)-3-hydroxy-3-methylglutaryl-CoA degradation (metabolic intermediate metabolism) in Noviherbaspirillum humi.
